Pathway: alpha-Linolenic acid metabolism - Mycobacterium lentiflavum
KEGG pathway mlw00592
Organism: Mycobacterium lentiflavum (Prokaryotes > Bacteria > Actinomycetota > Mycobacterium)
Derived from the reference map by orthology, which does not show that the pathway is active here.
Class: Metabolism > Lipid metabolism

Reactions
OPC8-CoA => trans-2-Enoyl-OPC8-CoA. OPC8-CoA + FAD <=> trans-2-Enoyl-OPC8-CoA + FADH2 (R07888, EC 1.3.3.6). Catalysed by acyl-CoA oxidase: MJO58_18195.
3-Oxo-OPC8-CoA => OPC6-CoA. OPC6-CoA + Acetyl-CoA <=> CoA + 3-Oxo-OPC8-CoA (R07891, EC 2.3.1.16). Catalysed by acetyl-CoA acyltransferase: MJO58_06420, MJO58_09445, MJO58_21185, MJO58_23680, MJO58_24955, MJO58_25015.
OPC6-CoA => trans-2-Enoyl-OPC6-CoA. OPC6-CoA + FAD <=> trans-2-Enoyl-OPC6-CoA + FADH2 (R07892, EC 1.3.3.6). Catalysed by acyl-CoA oxidase: MJO58_18195.
3-Oxo-OPC6-CoA => OPC4-CoA. OPC4-CoA + Acetyl-CoA <=> CoA + 3-Oxo-OPC6-CoA (R07895, EC 2.3.1.16). Catalysed by acetyl-CoA acyltransferase: MJO58_06420, MJO58_09445, MJO58_21185, MJO58_23680, MJO58_24955, MJO58_25015.
OPC4-CoA => trans-2-Enoyl-OPC4-CoA. OPC4-CoA + FAD <=> trans-2-Enoyl-OPC4-CoA + FADH2 (R07896, EC 1.3.3.6). Catalysed by acyl-CoA oxidase: MJO58_18195.
3-Oxo-OPC4-CoA => (+)-7-Isojasmonic acid CoA. (+)-7-Isojasmonic acid CoA + Acetyl-CoA <=> CoA + 3-Oxo-OPC4-CoA (R07899, EC 2.3.1.16). Catalysed by acetyl-CoA acyltransferase: MJO58_06420, MJO58_09445, MJO58_21185, MJO58_23680, MJO58_24955, MJO58_25015.
